Cytosolic DNA-sensing pathway - Ficedula albicollis (collared flycatcher)
KEGG pathway fab04623
Organism: Ficedula albicollis (collared flycatcher) (Eukaryotes > Animals > Birds > Passeriformes)
The steps and any description are KEGG's general ones. This genome's genes are matched to them by orthology.
Class: Organismal Systems > Immune system

Interactions and regulation (reference wiring, genes placed by orthology)
- DNASE2B indirectly inhibits DNA.
- DNA activates CGAS and DDX41.
- DNA indirectly activates RIGI.
- DDX41 activates STING1.
- CGAS induces expression of Cyclic GMP-AMP.
- Cyclic GMP-AMP activates STING1 by binding.
- RIGI activates MAVS.
- MAVS indirectly activates NFKB1.
- MAVS binds STING1.
- NFKB1 induces expression of IL6.
- SAMHD1 indirectly inhibits DNA.
- ADAR indirectly inhibits DNA.
- The complex of ZDHHC1 + STING1 activates TBK1 and IKBKE.
- IKBKE binds IRF7.
- IRF7 induces expression of IFNW1/101815751 [IFNA] and 101815751 [IFNA].
- TBK1 binds IRF7.
- RIPK1 activates CHUK/IKBKB/101821038 [IKBKG] by phosphorylation.
- CHUK/IKBKB/101821038 [IKBKG] phosphorylates NFKBIA.
- NFKBIA dissociates from NFKB1.
- NFKB1 induces expression of 101812721 [CCL4]/101812919 [CCL4].
- 101814031 [CASP8]/101815602 [CASP8] activates CASP3/CASP7.
- CASP3/CASP7 activates GSDME.

Genes
- POLR3A (101807635): RNA polymerase III subunit A [K03018; EC 2.7.7.6]
- POLR3B (101821234): RNA polymerase III subunit B [K03021; EC 2.7.7.6]
- POLR3D (101821301): RNA polymerase III subunit D [K03026]
- POLR3E (101817292): RNA polymerase III subunit E [K14721]
- POLR1C (101814151): RNA polymerase I subunit C [K03027]
- POLR3K (101808426): RNA polymerase III subunit K [K03019]
- 101815986: DNA-directed RNA polymerases I and III subunit RPAC2-like [K03020]
- POLR3H (101807932): RNA polymerase III subunit H [K03022]
- POLR3F (101812095): RNA polymerase III subunit F [K03025]
- POLR2E (101817569): RNA polymerase II subunit E [K03013]
- POLR2F (101819998): RNA polymerase II subunit F [K03014]
- POLR2H (101806753): RNA polymerase II subunit H [K03016]
- POLR2K (101815709): RNA polymerase II subunit K [K03009]
- POLR2L (101819559): RNA polymerase II subunit L [K03007]
- RIGI (101809434): DExD/H-box helicase 58 [K12646; EC 5.6.2.6]
- MAVS (101816643): mitochondrial antiviral signaling protein [K12648]
- NFKB1 (101815528): nuclear factor kappa B subunit 1 [K02580]
- IL6 (101806545): interleukin 6 [K05405]
- G3BP1 (101816206): G3BP stress granule assembly factor 1 [K17265; EC 5.6.2.5, 5.6.2.3]
- CGAS (101809319): Mab-21 domain containing 1 [K17834; EC 2.7.7.86]
- STING1 (101815614): transmembrane protein 173 [K12654]
- ZDHHC1 (101813568): zinc finger DHHC-type containing 1 [K20027; EC 2.3.1.225]
- DDX41 (101816464): DEAD-box helicase 41 [K13116; EC 5.6.2.7]
- TBK1 (101809300): TANK binding kinase 1 [K05410; EC 2.7.11.10]
- IKBKE (101814828): inhibitor of nuclear factor kappa B kinase subunit epsilon [K07211; EC 2.7.11.10]
- IRF7 (101807197): interferon regulatory factor 7 [K09447]
- IFNW1 (101811547): interferon omega-1 [K05414]
- 101815751: interferon-like [K05414, K05415]
- RIPK1 (101806351): receptor interacting serine/threonine kinase 1 [K02861; EC 2.7.11.1]
- 101821038: uncharacterized LOC101821038 [K07210]
- CHUK (101812706): conserved helix-loop-helix ubiquitous kinase [K04467; EC 2.7.11.10]
- IKBKB (101809821): inhibitor of nuclear factor kappa B kinase subunit beta [K07209; EC 2.7.11.10]
- NFKBIA (101816754): NFKB inhibitor alpha [K04734]
- 101812721: C-C motif chemokine 4 homolog [K12964]
- 101812919: C-C motif chemokine 4 homolog [K12964]
- FADD (101806236): Fas associated via death domain [K02373]
- 101814031: caspase-8-like [K04398; EC 3.4.22.61]
- 101815602: caspase-8-like [K04398; EC 3.4.22.61]
- MLKL (101809477): mixed lineage kinase domain like pseudokinase [K08849; EC 2.7.11.1]
- CASP3 (101808212): caspase 3 [K02187; EC 3.4.22.56]
- CASP7 (101807080): caspase 7 [K04397; EC 3.4.22.60]
- GSDME (101813150): DFNA5, deafness associated tumor suppressor [K22146]
- IL1B (101819115): interleukin-1 beta [K04519]
- IL18 (101819906): interleukin-18 [K05482]
- ADAR (101806137): adenosine deaminase, RNA specific [K12968; EC 3.5.4.37]
- SAMHD1 (101817618): SAM and HD domain containing deoxynucleoside triphosphate triphosphohydrolase 1 [K22544; EC 3.1.5.-]
- DNASE2B (107603307): deoxyribonuclease 2 beta [K01158; EC 3.1.22.1]
